A KEGG organism pathway
Organism: Spiractinospora alimapuensis (Prokaryotes > Bacteria > Actinomycetota > Spiractinospora)
Projected from a reference pathway through KEGG orthologs, so not all of it need apply to this organism.

[Reaction sequence 1 (genes listed for only part of it)]
1. Catechol => cis,cis-Muconate. Reaction R00817. No gene is listed for this step.
2. cis,cis-Muconate <=> (S)-5-Oxo-2,5-dihydrofuran-2-acetate (R06989, EC 5.5.1.1). Catalysed by muconate cycloisomerase: J4H86_17240.
3. (S)-5-Oxo-2,5-dihydrofuran-2-acetate <=> 2-Oxo-2,3-dihydrofuran-5-acetate. Reaction R06990. No gene is listed for this step.
4. 2-Oxo-2,3-dihydrofuran-5-acetate => 3-Oxoadipate. 2-Oxo-2,3-dihydrofuran-5-acetate + H2O <=> 3-Oxoadipate (R02991, EC 3.1.1.24). Catalysed by 3-oxoadipate enol-lactonase: J4H86_02835, pcaD (J4H86_07460); 3-oxoadipate enol-lactonase / 4-carboxymuconolactone decarboxylase: J4H86_15325.

[Further reactions]
- 2-Hydroxy-2,4-pentadienoate => 4-Hydroxy-2-oxopentanoate. 2-Hydroxy-2,4-pentadienoate + H2O <=> 4-Hydroxy-2-oxopentanoate (R02601, EC 4.2.1.80). Catalysed by 2-keto-4-pentenoate hydratase: J4H86_23670.
- 3-Oxoadipyl-CoA => Succinyl-CoA + Acetyl-CoA. Succinyl-CoA + Acetyl-CoA <=> CoA + 3-Oxoadipyl-CoA (R00829, EC 2.3.1.16). Catalysed by acetyl-CoA acyltransferase: J4H86_00705, J4H86_17345.
- 3,4-Dihydroxybenzoate => 3-Carboxy-cis,cis-muconate. 3,4-Dihydroxybenzoate + Oxygen <=> 3-Carboxy-cis,cis-muconate (R01631, EC 1.13.11.3). Catalysed by protocatechuate 3,4-dioxygenase, alpha subunit: pcaG (J4H86_07450); protocatechuate 3,4-dioxygenase, beta subunit: pcaH (J4H86_07445).
- 3-Carboxy-cis,cis-muconate => 2-Carboxy-2,5-dihydro-5-oxofuran-2-acetate. 2-Carboxy-2,5-dihydro-5-oxofuran-2-acetate <=> 3-Carboxy-cis,cis-muconate (R03307, EC 5.5.1.2). Catalysed by 3-carboxy-cis,cis-muconate cycloisomerase: pcaB (J4H86_07455).
- 2-Carboxy-2,5-dihydro-5-oxofuran-2-acetate <=> 2-Oxo-2,3-dihydrofuran-5-acetate. 2-Carboxy-2,5-dihydro-5-oxofuran-2-acetate <=> 2-Oxo-2,3-dihydrofuran-5-acetate + CO2 (R03470, EC 4.1.1.44). Catalysed by 4-carboxymuconolactone decarboxylase: J4H86_03460, J4H86_26915; 3-oxoadipate enol-lactonase / 4-carboxymuconolactone decarboxylase: J4H86_15325.
- Parapyruvate => Pyruvate. Parapyruvate <=> 2 Pyruvate (R00008, EC 4.1.3.17). Catalysed by 4-hydroxy-4-methyl-2-oxoglutarate aldolase: J4H86_04110.
- 4-Hydroxybenzoate <=> 3,4-Dihydroxybenzoate. 4-Hydroxybenzoate + Oxygen + NADPH + H+ <=> 3,4-Dihydroxybenzoate + NADP+ + H2O (R01298, EC 1.14.13.2). Catalysed by p-hydroxybenzoate 3-monooxygenase: J4H86_07470.
- 4-Hydroxybenzoyl-CoA => Benzoyl-CoA. 4-Hydroxybenzoyl-CoA + Reduced ferredoxin <=> Benzoyl-CoA + Oxidized ferredoxin + H2O (R05316, EC 1.1.7.1). Catalysed by 4-hydroxybenzoyl-CoA reductase subunit gamma: J4H86_06065.
- Benzoyl-CoA => 2,3-Epoxy-2,3-dihydrobenzoyl-CoA. Benzoyl-CoA + NADPH + H+ + Oxygen <=> 2,3-Epoxy-2,3-dihydrobenzoyl-CoA + NADP+ + H2O (R09555, EC 1.14.13.208). Catalysed by benzoyl-CoA 2,3-epoxidase subunit B: boxB (J4H86_15070).
- 2,3-Epoxy-2,3-dihydrobenzoyl-CoA => 3,4-Didehydroadipyl-CoA semialdehyde. 2,3-Epoxy-2,3-dihydrobenzoyl-CoA + 2 H2O <=> 3,4-Didehydroadipyl-CoA semialdehyde + Formate (R09556, EC 4.1.2.44). Catalysed by benzoyl-CoA-dihydrodiol lyase: J4H86_15065.
- 3-Oxopimeloyl-CoA => Glutaryl-CoA. 3-Oxopimeloyl-CoA + CoA <=> Glutaryl-CoA + Acetyl-CoA (R05586, EC 2.3.1.16). Catalysed by acetyl-CoA acyltransferase: J4H86_00705, J4H86_17345.
- Glutaryl-CoA => Crotonoyl-CoA. Glutaryl-CoA + Electron-transferring flavoprotein <=> Crotonoyl-CoA + Reduced electron-transferring flavoprotein + CO2 (R02488, EC 1.3.8.6). Catalysed by glutaryl-CoA dehydrogenase: J4H86_05255.
- Crotonoyl-CoA => (S)-3-Hydroxybutanoyl-CoA. (S)-3-Hydroxybutanoyl-CoA <=> Crotonoyl-CoA + H2O (R03026, EC 4.2.1.17). Catalysed by enoyl-CoA hydratase: J4H86_22790.
- (S)-3-Hydroxybutanoyl-CoA => Acetoacetyl-CoA. (S)-3-Hydroxybutanoyl-CoA + NADP+ <=> Acetoacetyl-CoA + NADPH + H+ (R01976, EC 1.1.1.157). Catalysed by 3-hydroxybutyryl-CoA dehydrogenase: J4H86_11255, J4H86_22780.
- Acetoacetyl-CoA => Acetyl-CoA. 2 Acetyl-CoA <=> CoA + Acetoacetyl-CoA (R00238, EC 2.3.1.16, 2.3.1.9). Catalysed by acetyl-CoA C-acetyltransferase: J4H86_17345, J4H86_11285, J4H86_21905; acetyl-CoA acyltransferase: J4H86_00705, J4H86_17345.
- 4-Carboxy-4-hydroxy-2-oxoadipate <=> Oxaloacetate + Pyruvate (R00350, EC 4.1.3.17). Catalysed by 4-hydroxy-4-methyl-2-oxoglutarate aldolase: J4H86_04110.

[Compounds on the reference map, across all species]
Pyruvate; Acetyl-CoA; Oxaloacetate; Acetaldehyde; Catechol; Succinyl-CoA; Phenol; 4-Hydroxybenzoate; Benzoate; 2,3-Dihydroxybenzoate; 3,4-Dihydroxybenzoate; Acetoacetyl-CoA; Benzoyl-CoA; Glutaryl-CoA; Hydroquinone; 3-Hydroxybenzoate; 2-Hydroxy-2,4-pentadienoate; 2,5-Dihydroxybenzoate; 2-Hydroxymuconate semialdehyde; 3-Oxoadipate; Crotonoyl-CoA; Pimeloyl-CoA; (S)-3-Hydroxybutanoyl-CoA; 3-Carboxy-cis,cis-muconate; 2-Carboxy-2,5-dihydro-5-oxofuran-2-acetate; Benzene; Resorcinol; 2-Maleylacetate; 3-Oxoadipyl-CoA; Glutaconyl-1-CoA; cis,cis-Muconate; 2-Hydroxymuconate; 4-Methoxybenzoate; Benzene-1,2,4-triol; 4-Hydroxybenzoyl-CoA; gamma-Oxalocrotonate; 2-Oxo-2,3-dihydrofuran-5-acetate; 4-Hydroxy-2-oxopentanoate; 2-Pyrone-4,6-dicarboxylate; 3-Hydroxy-cis,cis-muconate; 4-Oxocyclohexanecarboxylate; cis-1,2-Dihydrobenzene-1,2-diol; 4-Carboxy-4-hydroxy-2-oxoadipate; (1E,3E)-4-Hydroxybuta-1,3-diene-1,2,4-tricarboxylate; trans-4-Hydroxycyclohexanecarboxylate; (1E)-4-Oxobut-1-ene-1,2,4-tricarboxylate; 3-Carboxy-2-hydroxymuconate semialdehyde; 4-Carboxy-2-hydroxymuconate semialdehyde; 3-Carboxy-2,5-dihydro-5-oxofuran-2-acetate; 2-Hydroxy-2-hydropyrone-4,6-dicarboxylate; Parapyruvate; 4-Methylene-2-oxoglutarate; (1R,6S)-1,6-Dihydroxycyclohexa-2,4-diene-1-carboxylate; Cyclohexa-1,5-diene-1-carbonyl-CoA; 2-Aminobenzenesulfonate; 3-Sulfocatechol; 3-Hydroxypimeloyl-CoA; 3-Oxopimeloyl-CoA; 6-Carboxyhex-2-enoyl-CoA; 6-Hydroxycyclohex-1-ene-1-carbonyl-CoA; Cyclohexa-2,5-diene-1-carbonyl-CoA; Cyclohexa-1,4-diene-1-carbonyl-CoA; Cyclohex-1-ene-1-carbonyl-CoA; 2-Hydroxycyclohexane-1-carbonyl-CoA; 2-Oxocyclohexane-1-carbonyl-CoA; 6-Oxocyclohex-1-ene-1-carbonyl-CoA; Cyclohexane-1-carboxylate; Cyclohexane-1-carbonyl-CoA; 5-Carboxy-2-pentenoyl-CoA; (S)-5-Oxo-2,5-dihydrofuran-2-acetate; 3,4-Didehydroadipyl-CoA; 3,4-Didehydroadipyl-CoA semialdehyde; 2,3-Epoxy-2,3-dihydrobenzoyl-CoA; 2,6-Dihydroxybenzoate; cis-4-Hydroxycyclohexane-1-carboxylate; 4-Oxocyclohex-2-ene-1-carboxylate; 4-Oxocyclohex-2,5-dienecarboxylate

Name of this pathway: Benzoate degradation - Spiractinospora alimapuensis
KEGG pathway saiu00362
Class: Metabolism > Xenobiotics biodegradation and metabolism

[Related pathways]
- Glycolysis / Gluconeogenesis; Citrate cycle (TCA cycle); Tyrosine metabolism; Phenylalanine metabolism; Chlorocyclohexane and chlorobenzene degradation; Aminobenzoate degradation; Folate biosynthesis
